Glycine, serine and threonine metabolism - Candidatus Profftella armatura DC
KEGG pathway ssdc00260
Organism: Candidatus Profftella armatura DC (Prokaryotes > Bacteria > Betaproteobacteria > Profftella)
The steps and any description are KEGG's general ones. This genome's genes are matched to them by orthology.
Class: Metabolism > Amino acid metabolism

Serine is derived from 3-phospho-D-glycerate, an intermediate of glycolysis, and glycine is derived from serine. Threonine is an essential amino acid, which animals cannot synthesize. In bacteria and plants, threonine is derived from aspartate.

## Reactions
  Glycine <=> L-Serine. 5,10-Methylenetetrahydrofolate + Glycine + H2O <=> Tetrahydrofolate + L-Serine (R00945, EC 2.1.2.1). Catalysed by glycine hydroxymethyltransferase: glyA (SSDC_01580).
  Dihydrolipoylprotein => Lipoylprotein. Dihydrolipoylprotein + NAD+ <=> Lipoylprotein + NADH + H+ (R03815, EC 1.8.1.4). Catalysed by dihydrolipoyl dehydrogenase: odhL (SSDC_00435).

## Compounds on the reference map, across all species
CO2; Ammonia; Pyruvate; Glycine; Glyoxylate; L-Aspartate; L-Serine; L-Tryptophan; L-Cysteine; Tetrahydrofolate; 2-Oxobutanoate; Choline; 5,10-Methylenetetrahydrofolate; Hydroxypyruvate; L-Threonine; 3-Phospho-D-glycerate; Sarcosine; D-Glycerate; L-Homoserine; Creatine; 5-Aminolevulinate; L-Aspartate 4-semialdehyde; Methylglyoxal; Betaine aldehyde; Guanidinoacetate; 2-Phospho-D-glycerate; Betaine; D-Serine; 1,3-Diaminopropane; O-Phospho-L-serine; N,N-Dimethylglycine; O-Phospho-L-homoserine; [Protein]-S8-aminomethyldihydrolipoyllysine; Aminoacetone; Lipoylprotein; L-Cystathionine; Phosphatidylserine; Dihydrolipoylprotein; 4-Phospho-L-aspartate; (R)-1-Aminopropan-2-ol; 3-Phosphonooxypyruvate; L-2,4-Diaminobutanoate; L-2-Amino-3-oxobutanoic acid; L-Allothreonine; Ectoine; N(gamma)-Acetyldiaminobutyrate; 5-Hydroxyectoine; N(alpha)-Acetyl-L-2,4-diaminobutyrate

## Related pathways
  Glycolysis / Gluconeogenesis; Citrate cycle (TCA cycle); Purine metabolism; Cysteine and methionine metabolism; Pyruvate metabolism; Glyoxylate and dicarboxylate metabolism; Propanoate metabolism; Methane metabolism; Porphyrin metabolism; Sulfur metabolism
